One subsystem of Gut microbiome atlas model msp_1996, a genome-scale metabolic model of unclassified Candidatus Gastranaerophilales (metagenomic species pangenome msp_1996): 9 reactions.
The model file names no subsystems; reactions are grouped by the subsystem or pathway that their identifiers have in BiGG, VMH, KEGG or MetaCyc, so a group may be only a fragment of its pathway.

- H2O + Acetyl-CoA + 3-Methyl-2-oxobutanoate → CoA + H+ + 2-Isopropylmalate in the cytosol. 3-Carboxy-3-hydroxy-4-methylpentanoate 3-methyl-2-oxobutanoate-lyase (EC 2.3.3.13, 4.1.3.12), no gene assigned.
- 2-Isopropylmalate ⇌ H2O + 2-Isopropylmaleate in the cytosol. 2-Isopropylmalate hydro-lyase (EC 4.2.1.33), no gene assigned.
- 3-Isopropylmalate ⇌ H2O + 2-Isopropylmaleate in the cytosol. 3-Isopropylmalate hydro-lyase (EC 4.2.1.33), no gene assigned.
- D-Citramalate ⇌ H2O + Citraconate in the cytosol. (R)-2-Methylmalate hydro-lyase (EC 4.2.1.35), no gene assigned.
- H2O + Citraconate ⇌ D-erythro-3-Methylmalate in the cytosol. rxn02751, no gene assigned.
- NADPH + H+ + 2-Oxo-3-hydroxyisovalerate → NADP + 2,3-Dihydroxy-isovalerate in the cytosol. (R)-2,3-Dihydroxy-3-methylbutanoate:NADP+ oxidoreductase (EC 1.1.1.86), no gene assigned.
- Pyruvate + H+ + 2-Oxobutyrate → CO2 + 2-Aceto-2-hydroxybutanoate in the cytosol. 2-aceto-2-hydroxybutanoate synthase (EC 4.1.3.18), no gene assigned.
- 2-Aceto-2-hydroxybutanoate ⇌ (R)-3-Hydroxy-3-methyl-2-oxopentanoate in the cytosol. (S)-2-Aceto-2-hydroxybutanoate:NADP+ oxidoreductase (isomerizing) (EC 1.1.1.86, 5.4.99.3), no gene assigned.
- NADPH + H+ + (R)-3-Hydroxy-3-methyl-2-oxopentanoate → NADP + 2,3-Dihydroxy-3-methylvalerate in the cytosol. (R)-2,3-Dihydroxy-3-methylpentanoate:NADP+ oxidoreductase (EC 1.1.1.86), no gene assigned.

Subsystem: Valine, leucine and isoleucine biosynthesis